Adenosylcobalamin biosynthesis in Cryobacterium psychrotolerans

Class: Cofactor biosynthesis. Proteins placed by automatic annotation (unreviewed entries).

Sub-pathway: adenosylcobalamin from cob(II)yrinate a,c-diamide
Step 2 of 7: corrinoid adenosyltransferase (EC 2.5.1.17). Genes: SAMN05216282_10187 (A0A1G8X4H7)
  2 cob(II)yrinate a,c diamide + reduced [electron-transfer flavoprotein] + 2 ATP = 2 adenosylcob(III)yrinate a,c-diamide + 2 triphosphate + oxidized [electron-transfer flavoprotein] + 3 H(+) [RHEA:11528]
  2 cob(II)alamin + reduced [electron-transfer flavoprotein] + 2 ATP = 2 adenosylcob(III)alamin + 2 triphosphate + oxidized [electron-transfer flavoprotein] + 3 H(+) [RHEA:28671]
